# Glyoxylate and dicarboxylate metabolism - Candidatus Phaeomarinibacter ectocarpi
KEGG pathway pect00630
Organism: Candidatus Phaeomarinibacter ectocarpi (Prokaryotes > Bacteria > Alphaproteobacteria > Phaeomarinibacter)
Derived from the reference map by orthology, which does not show that the pathway is active here.
Only part of this genome's gene assignments is listed here.
Class: Metabolism > Carbohydrate metabolism

[Glyoxylate cycle (module M00012, complete in this genome)]
Step 1: Acetyl-CoA + Oxaloacetate <=> Citrate. Citrate + CoA <=> Acetyl-CoA + H2O + Oxaloacetate (R00351, EC 2.3.3.1). Catalysed by citrate synthase: BN1012_Phect2797, BN1012_Phect892.
Step 2: Citrate <=> cis-Aconitate. Citrate <=> cis-Aconitate + H2O (R01325, EC 4.2.1.3). Catalysed by aconitate hydratase: BN1012_Phect1328.
Step 3: cis-Aconitate <=> Isocitrate. Isocitrate <=> cis-Aconitate + H2O (R01900, EC 4.2.1.3). Catalysed by aconitate hydratase: BN1012_Phect1328.
Step 4: Isocitrate => Glyoxylate. Isocitrate <=> Succinate + Glyoxylate (R00479, EC 4.1.3.1). Catalysed by isocitrate/methylisocitrate lyase: BN1012_Phect585.
Step 5: Acetyl-CoA + Glyoxylate => (S)-Malate. (S)-Malate + CoA <=> Acetyl-CoA + H2O + Glyoxylate (R00472, EC 2.3.3.9). Catalysed by malate synthase: BN1012_Phect2384. Alternatively: L-Malyl-CoA <=> Acetyl-CoA + Glyoxylate (R00473, EC 4.1.3.24). Catalysed by malyl-CoA/(S)-citramalyl-CoA lyase: BN1012_Phect939. Then: L-Malyl-CoA + H2O <=> (S)-Malate + CoA (R10612).
Step 6: (S)-Malate <=> Oxaloacetate. (S)-Malate + NAD+ <=> Oxaloacetate + NADH + H+ (R00342, EC 1.1.1.37). Catalysed by malate dehydrogenase: BN1012_Phect1260.

[Further reactions]
* Acetyl-CoA => Acetoacetyl-CoA. 2 Acetyl-CoA <=> CoA + Acetoacetyl-CoA (R00238, EC 2.3.1.9). Catalysed by acetyl-CoA C-acetyltransferase: BN1012_Phect1170, BN1012_Phect1960, BN1012_Phect1996, BN1012_Phect2570, BN1012_Phect2740, BN1012_Phect2942.
* (2S)-Methylsuccinyl-CoA => 2-Methylfumaryl-CoA. (2S)-Methylsuccinyl-CoA + Electron-transferring flavoprotein <=> 2-Methylfumaryl-CoA + Reduced electron-transferring flavoprotein (R09293, EC 1.3.8.12). Catalysed by (2S)-methylsuccinyl-CoA dehydrogenase: BN1012_Phect1028.
* 2-Methylfumaryl-CoA => L-erythro-3-Methylmalyl-CoA. L-erythro-3-Methylmalyl-CoA <=> 2-Methylfumaryl-CoA + H2O (R05076, EC 4.2.1.148). Catalysed by 2-methylfumaryl-CoA hydratase: BN1012_Phect1282.
* L-erythro-3-Methylmalyl-CoA => Propanoyl-CoA + Glyoxylate. Propanoyl-CoA + Glyoxylate <=> L-erythro-3-Methylmalyl-CoA (R00934, EC 4.1.3.24). Catalysed by malyl-CoA/(S)-citramalyl-CoA lyase: BN1012_Phect939.
* 2-Phosphoglycolate => Glycolate. 2-Phosphoglycolate + H2O <=> Glycolate + Orthophosphate (R01334, EC 3.1.3.18). Catalysed by phosphoglycolate phosphatase: BN1012_Phect2539, BN1012_Phect3266.
* Glycine => L-Serine. 5,10-Methylenetetrahydrofolate + Glycine + H2O <=> Tetrahydrofolate + L-Serine (R00945, EC 2.1.2.1). Catalysed by glycine hydroxymethyltransferase: BN1012_Phect3138.
* Hydroxypyruvate => D-Glycerate. D-Glycerate + NAD+ <=> Hydroxypyruvate + NADH + H+ (R01388, EC 1.1.1.26). Catalysed by glyoxylate reductase: BN1012_Phect1668.
* D-Glycerate => 3-Phospho-D-glycerate. ATP + D-Glycerate <=> ADP + 3-Phospho-D-glycerate (R01514, EC 2.7.1.31). Catalysed by D-glycerate 3-kinase: BN1012_Phect1172.
* Glycine => Ammonia. Glycine + Tetrahydrofolate + NAD+ <=> 5,10-Methylenetetrahydrofolate + Ammonia + CO2 + NADH + H+ (R01221, EC 1.4.1.27). Catalysed by glycine cleavage system P protein (glycine dehydrogenase) subunit 1: BN1012_Phect2234; glycine cleavage system P protein (glycine dehydrogenase) subunit 2: BN1012_Phect2235; dihydrolipoyl dehydrogenase: BN1012_Phect1253, BN1012_Phect2845; glycine cleavage system T protein (aminomethyltransferase): BN1012_Phect2232, BN1012_Phect2496.
* Glycine + Glyoxylate => D-erythro-3-Hydroxyaspartate. D-erythro-3-Hydroxyaspartate <=> Glycine + Glyoxylate (R09718, EC 4.1.3.41). Catalysed by 3-hydroxy-D-aspartate aldolase: BN1012_Phect2148.
* Glycolate <=> Glyoxylate. Glycolate + NAD+ <=> Glyoxylate + NADH + H+ (R00717, EC 1.1.1.26). Catalysed by glyoxylate reductase: BN1012_Phect1668.
* L-Glutamate => L-Glutamine. ATP + L-Glutamate + Ammonia <=> ADP + Orthophosphate + L-Glutamine (R00253, EC 6.3.1.2). Catalysed by glutamine synthetase: BN1012_Phect2737.
* Acetate => Acetyl-CoA. ATP + Acetate + CoA <=> AMP + Diphosphate + Acetyl-CoA (R00235, EC 6.2.1.1). Catalysed by acetyl-CoA synthetase: BN1012_Phect1440.

[Modules complete in this genome]
* Glyoxylate cycle (M00012)
* Glycine cleavage system (M00621)
